A KEGG organism pathway
Organism: Burkholderia mallei NCTC 10247 (Prokaryotes > Bacteria > Betaproteobacteria > Burkholderia)
The steps and any description are KEGG's general ones. This genome's genes are matched to them by orthology.

[Reaction sequence 1]
(1) Hydroxyproline <=> cis-4-Hydroxy-D-proline (R03296, EC 5.1.1.8). Catalysed by 4-hydroxyproline epimerase: BM44_4891.
(2) cis-4-Hydroxy-D-proline => 1-Pyrroline-4-hydroxy-2-carboxylate. cis-4-Hydroxy-D-proline + Acceptor <=> 1-Pyrroline-4-hydroxy-2-carboxylate + Reduced acceptor (R11428, EC 1.5.99.-). Catalysed by D-hydroxyproline dehydrogenase subunit beta: BM44_4890; D-hydroxyproline dehydrogenase subunit alpha: BM44_4888; D-hydroxyproline dehydrogenase subunit gamma: BM44_4889.
(3) 1-Pyrroline-4-hydroxy-2-carboxylate => 2,5-Dioxopentanoate. 1-Pyrroline-4-hydroxy-2-carboxylate + H2O <=> 2,5-Dioxopentanoate + Ammonia (R02280, EC 3.5.4.22). Catalysed by 1-pyrroline-4-hydroxy-2-carboxylate deaminase: BM44_4892.
(4) 2,5-Dioxopentanoate => 2-Oxoglutarate. 2,5-Dioxopentanoate + NADP+ + H2O <=> 2-Oxoglutarate + NADPH + H+ (R00264, EC 1.2.1.26). Catalysed by 2,5-dioxopentanoate dehydrogenase: BM44_3624, BM44_4894.

[Further reactions]
- D-Ornithine <=> 5-Amino-2-oxopentanoic acid. D-Ornithine + 2-Oxo acid <=> 5-Amino-2-oxopentanoic acid + D-Amino acid (R02459, EC 2.6.1.21). Catalysed by D-alanine transaminase: BM44_176.
- D-Arginine <=> 5-Guanidino-2-oxopentanoate. D-Arginine + 2-Oxo acid <=> 5-Guanidino-2-oxopentanoate + D-Amino acid (R02924, EC 2.6.1.21). Catalysed by D-alanine transaminase: BM44_176.
- L-Alanine <=> D-Alanine (R00401, EC 5.1.1.1). Catalysed by alanine racemase: alr (BM44_1779).
- D-Alanine <=> Pyruvate. D-Alanine + 2-Oxoglutarate <=> Pyruvate + D-Glutamate (R01148, EC 2.6.1.21). Catalysed by D-alanine transaminase: BM44_176.
- D-Alanine => D-Alanyl-D-alanine. ATP + 2 D-Alanine <=> ADP + Orthophosphate + D-Alanyl-D-alanine (R01150, EC 6.3.2.4). Catalysed by D-alanine-D-alanine ligase: BM44_135.
- D-Alanine <=> Pyruvate. D-Amino acid + Pyruvate <=> 2-Oxo acid + D-Alanine (R01344, EC 2.6.1.21). Catalysed by D-alanine transaminase: BM44_176.
- D-Glutamine => D-Glutamate. D-Glutamine + H2O <=> D-Glutamate + Ammonia (R01579, EC 3.5.1.2). Catalysed by glutaminase: glsA (BM44_4624).
- D-Glutamate => UDP-N-acetylmuramoyl-L-alanyl-D-glutamate. ATP + UDP-N-acetylmuramoyl-L-alanine + D-Glutamate <=> ADP + Orthophosphate + UDP-N-acetylmuramoyl-L-alanyl-D-glutamate (R02783, EC 6.3.2.9). Catalysed by UDP-N-acetylmuramoylalanine--D-glutamate ligase: murD (BM44_139).
- L-Glutamate <=> D-Glutamate (R00260, EC 5.1.1.3). Catalysed by glutamate racemase: murI (BM44_3943).
- D-Serine <=> Pyruvate. D-Serine <=> Pyruvate + Ammonia (R00221, EC 4.3.1.18). Catalysed by D-serine dehydratase: BM44_3321, BM44_3322.
- D-Phenylalanine => Phenylpyruvate. D-Phenylalanine + H2O + Quinone <=> Phenylpyruvate + Ammonia + Hydroquinone (R01374, EC 1.4.5.1). Catalysed by D-amino-acid dehydrogenase: BM44_2770, BM44_3815.
- D-Phenylalanine <=> Phenylpyruvate. D-Phenylalanine + 2-Oxoglutarate <=> Phenylpyruvate + D-Glutamate (R01582, EC 2.6.1.21). Catalysed by D-alanine transaminase: BM44_176.
- D-Cysteine => Pyruvate. D-Cysteine + H2O <=> Hydrogen sulfide + Ammonia + Pyruvate (R01874, EC 4.4.1.15). Catalysed by D-cysteine desulfhydrase: BM44_1214.
- LL-2,6-Diaminoheptanedioate <=> meso-2,6-Diaminoheptanedioate (R02735, EC 5.1.1.7). Catalysed by diaminopimelate epimerase: dapF (BM44_3092).
- meso-2,6-Diaminoheptanedioate => L-Lysine. meso-2,6-Diaminoheptanedioate <=> L-Lysine + CO2 (R00451, EC 4.1.1.20). Catalysed by diaminopimelate decarboxylase: lysA (BM44_3067), BM44_454, BM44_4921.
- D-Lysine => 6-Amino-2-oxohexanoate. D-Lysine + 2-Oxo acid <=> 6-Amino-2-oxohexanoate + D-Amino acid (R02851, EC 2.6.1.21). Catalysed by D-alanine transaminase: BM44_176.

Name of this pathway: D-Amino acid metabolism - Burkholderia mallei NCTC 10247
KEGG pathway bmaz00470
Class: Metabolism > Metabolism of other amino acids

[Modules complete in this genome]
- Hydroxyproline degradation, trans-4-hydroxy-L-proline => 2-oxoglutarate (M00948)
